Isoprenoid biosynthesis in Melittangium boletus DSM 14713

Genome GCF_002305855.1 (Myxococcota); 9 of 18 orthologous groups present.

- GlpA, Glycerol-3-phosphate dehydrogenase (COG0578; EC 1.1.5.3): MEBOL_RS18515 (WP_095978682.1, 576 aa)
- GpsA, Glycerol-3-phosphate dehydrogenase (COG0240; EC 1.1.1.94): MEBOL_RS24490 (WP_095979724.1, 333 aa)
- DAK1, Dihydroxyacetone kinase (COG2376; EC 2.7.1.29;EC 2.7.1.121): MEBOL_RS30460 (WP_095980725.1, 565 aa)
- PksG, 3-hydroxy-3-methylglutaryl CoA synthase (COG3425; EC 2.3.3.10): MEBOL_RS04595 (WP_095976265.1, 417 aa)
- HMG1, Hydroxymethylglutaryl-CoA reductase (COG1257; EC 1.1.1.34): MEBOL_RS21905 (WP_095979278.1, 440 aa), MEBOL_RS28775 (WP_095980450.1, 442 aa)
- ERG12, Mevalonate kinase (COG1577; EC 2.7.1.36): MEBOL_RS28780 (WP_095983065.1, 315 aa), MEBOL_RS28790 (WP_095980452.1, 359 aa)
- MVD1, Mevalonate pyrophosphate decarboxylase (COG3407; EC 4.1.1.33): MEBOL_RS28785 (WP_095980451.1, 330 aa)
- LldD, Isopentenyl-diphosphate delta-isomerase (COG1304; EC 5.3.3.2): MEBOL_RS08430 (WP_095976933.1, 359 aa), MEBOL_RS28770 (WP_095980449.1, 351 aa)
- IspA, Geranylgeranyl pyrophosphate synthase (COG0142; EC 2.5.1.10): MEBOL_RS21890 (WP_095979275.1, 343 aa), MEBOL_RS34110 (WP_095981343.1, 369 aa), MEBOL_RS35280 (WP_095983204.1, 332 aa), MEBOL_RS37055 (WP_245919193.1, 366 aa), MEBOL_RS40395 (WP_095982392.1, 296 aa)
Not found in this genome: GldA (COG0371), ERG8 (COG3890), Idi (COG1443), Dxr (COG0743), IspD (COG1211), IspE (COG1947), IspF (COG0245), IspG (COG0821), IspH (COG0761)
